Target: FAM220BP
Organism: Homo sapiens
Evidence: text mining, prediction, high-throughput screens or automatic expansion of pathway diagrams; not curated as such by hand
Identifier: B1ANY3
Protein name: Putative protein FAM220BP

Text-mined or predicted regulation:
1. Transcription factors without a cited paper, each regulates transcription of FAM220BP: FOXA1, RUNX1 [PAZAR, DoRothEA confidence D]

Intercellular roles and location: intracellular